Organism: Ostreococcus lucimarinus
Source: MapMan bin assignment (Mercator4 X4, Ensembl Plants 39)

Genes assigned to this bin (1):
- OSTLU_41510 (predicted protein)

MapMan bin: RNA biosynthesis > RNA polymerase II-dependent transcription > SAGA transcription co-activator complex > TAF6 component
Identifier: 15.3.5.14
Parent bin: RNA biosynthesis > RNA polymerase II-dependent transcription > SAGA transcription co-activator complex
